# Redox homeostasis > thiol-based redox regulation > methionine sulfoxide reductase activities > methionine R-enantiomer sulfoxide reductase (MsrB)

Organism: Miscanthus sinensis
Source: MapMan bin assignment (PLAZA 5.0)

Genes assigned to this bin (6):
Misin18G109500, Misin01G349600, Misin16G135100, MisinT369400, Misin19G107300, Misin17G135400

Identifier: 10.4.4.2
Parent bin: Redox homeostasis > thiol-based redox regulation > methionine sulfoxide reductase activities
